MapMan bin: Photosynthesis > photophosphorylation > chlororespiration > NADH dehydrogenase-like (NDH) complex > subcomplex A > NdhN component
Species: Arabidopsis thaliana
Database: MapMan bin assignment (Mercator4 X4, Ensembl Plants 39)
Identifier: 1.1.8.1.2.7
Parent bin: Photosynthesis > photophosphorylation > chlororespiration > NADH dehydrogenase-like (NDH) complex > subcomplex A

Genes assigned to this bin (1):
- NdhN (oxidoreductases, acting on NADH or NADPH, quinone or similar compound as acceptor)
